MapMan bin: Phytohormone action > jasmonic acid > perception and signal transduction > receptor complex > component COI
Species: Chenopodium quinoa
Database: MapMan bin assignment (PLAZA 5.0)
Identifier: 11.7.2.1.1
Parent bin: Phytohormone action > jasmonic acid > perception and signal transduction > receptor complex

Genes assigned to this bin (4):
AUR62010874, AUR62012205, LOC110699231, AUR62021387
